Type III secretion system in Athalassotoga saccharophila NAS-01

Genome GCF_009936215.1 (Thermotogota); 5 of 37 orthologous groups present.

- MltE, Lytic murein transglycosylase or regulatory protein (may contain LysM/invasin domain), includes type III secretion system proteins IagB/IpgF/YsaH (COG0741): ATHSA_RS06125 (WP_161848243.1, 363 aa)
- SctL, Flagellar biosynthesis/Type III secretion system stator protein FliH/YscL/OrgB/HrpE, SctL family (COG1317): ATHSA_RS03520 (WP_161847777.1, 220 aa)
- SctN, Flagellar biosynthesis/Type III secretion system ATPase FliI/YscN/InvC/EscN, SctN family (COG1157): ATHSA_RS05080 (WP_161848056.1, 435 aa)
- SctQ, Flagellar biosynthesis/Type III secretion system protein FliN/YscQ/SpaO/HrcQ, SctQ family (COG1886): ATHSA_RS02075 (WP_197739193.1, 348 aa)
- YopM, Type III secretion system effector YopM, contains leucine-rich repeats (COG4886): ATHSA_RS04795 (WP_161848003.1, 1023 aa)
Not found in this genome: FlgN (COG3418), LcrH (COG6021), LcrQ (COG6030), SctA (COG6009), SctB (COG6010), SctD (COG6011), SctE (COG5613), SctF (COG6012), SctG (COG3126), SctI (COG6013), SctJ (COG4669), SctK (COG6014), SctO (COG6015), SctP (COG6016), SctR (COG4790), SctS (COG4794), SctT (COG4791), SctU (COG4792), SctV (COG4789), SctW (COG6017), SycN (COG6023), TyeA (COG6024), YlqH (COG2257), YopE (COG6025), YopH (COG5599), YopP (COG6026), YopR (COG6028), YopT (COG6029), YscB (COG6020), YscE (COG6019), YscG (COG6018), YscX (COG6022)
